One subsystem of EMBL GEMs Leptospira noguchii serovar Panama str CZ214, a genome-scale metabolic model of Leptospira noguchii serovar Panama str CZ214: 4 reactions and 1 gene.
The model file names no subsystems; reactions are grouped by the subsystem or pathway that their identifiers have in BiGG, VMH, KEGG or MetaCyc, so a group may be only a fragment of its pathway.

1. DCPDPS
   Farnesyl diphosphate + 7 Isopentenyl diphosphate → 7 Diphosphate + (E,E,E,E,E,E,E,Z,Z) Decaprenyl diphosphate  (cytosol)

2. UDPDPS2
   Isopentenyl diphosphate + (E,E,E,E,E,E,E,Z,Z) Decaprenyl diphosphate → Diphosphate + Undecaprenyl diphosphate  (cytosol)
   Genes: WP_004426771.1

3. Decaprenyl synthase, EC 2.5.1.91
   Farnesyl diphosphate + 7 Isopentenyl diphosphate → 7 Diphosphate + All trans Decaprenyl diphosphate  (cytosol)

4. Undecaprenyl-diphosphate synthase
   Isopentenyl diphosphate + All trans Decaprenyl diphosphate → Diphosphate + Undecaprenyl diphosphate  (cytosol)
   Genes: WP_004426771.1

Subsystem: Polyprenyl Metabolism